Pathway: Fatty acid degradation - Esox lucius (northern pike)
KEGG pathway els00071
Organism: Esox lucius (northern pike) (Eukaryotes > Animals > Fishes > other Teleostei)
Derived from the reference map by orthology, which does not show that the pathway is active here.
Class: Metabolism > Lipid metabolism

beta-Oxidation (module M00087, complete in this genome):
(1) Palmitoyl-CoA => trans-Hexadec-2-enoyl-CoA. Palmitoyl-CoA + FAD <=> trans-Hexadec-2-enoyl-CoA + FADH2 (R01279, EC 1.3.3.6, 1.3.8.7, 1.3.8.8, 1.3.8.9). Catalysed by acyl-CoA oxidase: acox1 (105021629), acox3 (105027197); acyl-CoA dehydrogenase: acadm (105006063); long-chain-acyl-CoA dehydrogenase: acadl (105023135); very long chain acyl-CoA dehydrogenase: acadvl (105010800).
(2) trans-Hexadec-2-enoyl-CoA <=> (S)-3-Hydroxyhexadecanoyl-CoA. (S)-3-Hydroxyhexadecanoyl-CoA <=> trans-Hexadec-2-enoyl-CoA + H2O (R04738, EC 4.2.1.17). Catalysed by enoyl-CoA hydratase: echs1 (105010688); enoyl-CoA hydratase / 3-hydroxyacyl-CoA dehydrogenase / 3,2-trans-enoyl-CoA isomerase: ehhadh (105029884); enoyl-CoA hydratase / long-chain 3-hydroxyacyl-CoA dehydrogenase: hadhab (105026863).
(3) (S)-3-Hydroxyhexadecanoyl-CoA <=> 3-Oxopalmitoyl-CoA. (S)-3-Hydroxyhexadecanoyl-CoA + NAD+ <=> 3-Oxopalmitoyl-CoA + NADH + H+ (R04737, EC 1.1.1.211, 1.1.1.35). Catalysed by 3-hydroxyacyl-CoA dehydrogenase: hadh (105020990); enoyl-CoA hydratase / 3-hydroxyacyl-CoA dehydrogenase / 3,2-trans-enoyl-CoA isomerase: ehhadh; enoyl-CoA hydratase / long-chain 3-hydroxyacyl-CoA dehydrogenase: hadhab.
(4) 3-Oxopalmitoyl-CoA <=> Tetradecanoyl-CoA + Acetyl-CoA. Tetradecanoyl-CoA + Acetyl-CoA <=> CoA + 3-Oxopalmitoyl-CoA (R03991, EC 2.3.1.16). Catalysed by acetyl-CoA acyltransferase 2: acaa2 (105014304); acetyl-CoA acyltransferase: hadhb (105018050); acetyl-CoA acyltransferase 1: acaa1 (105007694).
(5) Tetradecanoyl-CoA => trans-Tetradec-2-enoyl-CoA. Tetradecanoyl-CoA + FAD <=> trans-Tetradec-2-enoyl-CoA + FADH2 (R03990, EC 1.3.3.6, 1.3.8.7, 1.3.8.8, 1.3.8.9). Catalysed by acyl-CoA oxidase: acox1, acox3; acyl-CoA dehydrogenase: acadm; long-chain-acyl-CoA dehydrogenase: acadl; very long chain acyl-CoA dehydrogenase: acadvl.
(6) trans-Tetradec-2-enoyl-CoA <=> (S)-3-Hydroxytetradecanoyl-CoA. (S)-3-Hydroxytetradecanoyl-CoA <=> trans-Tetradec-2-enoyl-CoA + H2O (R04740, EC 4.2.1.17). Catalysed by enoyl-CoA hydratase: echs1; enoyl-CoA hydratase / 3-hydroxyacyl-CoA dehydrogenase / 3,2-trans-enoyl-CoA isomerase: ehhadh; enoyl-CoA hydratase / long-chain 3-hydroxyacyl-CoA dehydrogenase: hadhab.
(7) (S)-3-Hydroxytetradecanoyl-CoA <=> 3-Oxotetradecanoyl-CoA. (S)-3-Hydroxytetradecanoyl-CoA + NAD+ <=> 3-Oxotetradecanoyl-CoA + NADH (R04739, EC 1.1.1.211, 1.1.1.35). Catalysed by 3-hydroxyacyl-CoA dehydrogenase: hadh; enoyl-CoA hydratase / 3-hydroxyacyl-CoA dehydrogenase / 3,2-trans-enoyl-CoA isomerase: ehhadh; enoyl-CoA hydratase / long-chain 3-hydroxyacyl-CoA dehydrogenase: hadhab.
(8) 3-Oxotetradecanoyl-CoA <=> Lauroyl-CoA + Acetyl-CoA. Lauroyl-CoA + Acetyl-CoA <=> CoA + 3-Oxotetradecanoyl-CoA (R03858, EC 2.3.1.16). Catalysed by acetyl-CoA acyltransferase 2: acaa2; acetyl-CoA acyltransferase: hadhb; acetyl-CoA acyltransferase 1: acaa1.
(9) Lauroyl-CoA => 2-trans-Dodecenoyl-CoA. Lauroyl-CoA + FAD <=> 2-trans-Dodecenoyl-CoA + FADH2 (R03857, EC 1.3.3.6, 1.3.8.7, 1.3.8.8). Catalysed by acyl-CoA oxidase: acox1, acox3; acyl-CoA dehydrogenase: acadm; long-chain-acyl-CoA dehydrogenase: acadl.
(10) 2-trans-Dodecenoyl-CoA <=> (S)-3-Hydroxydodecanoyl-CoA. (S)-3-Hydroxydodecanoyl-CoA <=> 2-trans-Dodecenoyl-CoA + H2O (R04170, EC 4.2.1.17). Catalysed by enoyl-CoA hydratase: echs1; enoyl-CoA hydratase / 3-hydroxyacyl-CoA dehydrogenase / 3,2-trans-enoyl-CoA isomerase: ehhadh; enoyl-CoA hydratase / long-chain 3-hydroxyacyl-CoA dehydrogenase: hadhab.
(11) (S)-3-Hydroxydodecanoyl-CoA <=> 3-Oxododecanoyl-CoA. (S)-3-Hydroxydodecanoyl-CoA + NAD+ <=> 3-Oxododecanoyl-CoA + NADH + H+ (R04741, EC 1.1.1.211, 1.1.1.35). Catalysed by 3-hydroxyacyl-CoA dehydrogenase: hadh; enoyl-CoA hydratase / 3-hydroxyacyl-CoA dehydrogenase / 3,2-trans-enoyl-CoA isomerase: ehhadh; enoyl-CoA hydratase / long-chain 3-hydroxyacyl-CoA dehydrogenase: hadhab.
(12) 3-Oxododecanoyl-CoA <=> Decanoyl-CoA + Acetyl-CoA. Decanoyl-CoA + Acetyl-CoA <=> CoA + 3-Oxododecanoyl-CoA (R04742, EC 2.3.1.16). Catalysed by acetyl-CoA acyltransferase 2: acaa2; acetyl-CoA acyltransferase: hadhb; acetyl-CoA acyltransferase 1: acaa1.
(13) Decanoyl-CoA => trans-Dec-2-enoyl-CoA. Decanoyl-CoA + FAD <=> trans-Dec-2-enoyl-CoA + FADH2 (R04754, EC 1.3.3.6, 1.3.8.7, 1.3.8.8). Catalysed by acyl-CoA oxidase: acox1, acox3; acyl-CoA dehydrogenase: acadm; long-chain-acyl-CoA dehydrogenase: acadl.
(14) trans-Dec-2-enoyl-CoA <=> (S)-Hydroxydecanoyl-CoA. (S)-Hydroxydecanoyl-CoA <=> trans-Dec-2-enoyl-CoA + H2O (R04744, EC 4.2.1.17). Catalysed by enoyl-CoA hydratase: echs1; enoyl-CoA hydratase / 3-hydroxyacyl-CoA dehydrogenase / 3,2-trans-enoyl-CoA isomerase: ehhadh; enoyl-CoA hydratase / long-chain 3-hydroxyacyl-CoA dehydrogenase: hadhab.
(15) (S)-Hydroxydecanoyl-CoA <=> 3-Oxodecanoyl-CoA. (S)-Hydroxydecanoyl-CoA + NAD+ <=> 3-Oxodecanoyl-CoA + NADH + H+ (R04743, EC 1.1.1.211, 1.1.1.35). Catalysed by 3-hydroxyacyl-CoA dehydrogenase: hadh; enoyl-CoA hydratase / 3-hydroxyacyl-CoA dehydrogenase / 3,2-trans-enoyl-CoA isomerase: ehhadh; enoyl-CoA hydratase / long-chain 3-hydroxyacyl-CoA dehydrogenase: hadhab.
(16) 3-Oxodecanoyl-CoA <=> Octanoyl-CoA + Acetyl-CoA. Octanoyl-CoA + Acetyl-CoA <=> CoA + 3-Oxodecanoyl-CoA (R03778, EC 2.3.1.16). Catalysed by acetyl-CoA acyltransferase 2: acaa2; acetyl-CoA acyltransferase: hadhb; acetyl-CoA acyltransferase 1: acaa1.
(17) Octanoyl-CoA => trans-Oct-2-enoyl-CoA. Octanoyl-CoA + FAD <=> trans-Oct-2-enoyl-CoA + FADH2 (R03777, EC 1.3.3.6, 1.3.8.7, 1.3.8.8). Catalysed by acyl-CoA oxidase: acox1, acox3; acyl-CoA dehydrogenase: acadm; long-chain-acyl-CoA dehydrogenase: acadl.
(18) trans-Oct-2-enoyl-CoA <=> (S)-3-Hydroxyoctanoyl-CoA. (S)-3-Hydroxyoctanoyl-CoA <=> trans-Oct-2-enoyl-CoA + H2O (R04746, EC 4.2.1.17). Catalysed by enoyl-CoA hydratase: echs1; enoyl-CoA hydratase / 3-hydroxyacyl-CoA dehydrogenase / 3,2-trans-enoyl-CoA isomerase: ehhadh; enoyl-CoA hydratase / long-chain 3-hydroxyacyl-CoA dehydrogenase: hadhab.
(19) (S)-3-Hydroxyoctanoyl-CoA <=> 3-Oxooctanoyl-CoA. (S)-3-Hydroxyoctanoyl-CoA + NAD+ <=> 3-Oxooctanoyl-CoA + NADH + H+ (R04745, EC 1.1.1.211, 1.1.1.35). Catalysed by 3-hydroxyacyl-CoA dehydrogenase: hadh; enoyl-CoA hydratase / 3-hydroxyacyl-CoA dehydrogenase / 3,2-trans-enoyl-CoA isomerase: ehhadh; enoyl-CoA hydratase / long-chain 3-hydroxyacyl-CoA dehydrogenase: hadhab.
(20) 3-Oxooctanoyl-CoA <=> Hexanoyl-CoA + Acetyl-CoA. Hexanoyl-CoA + Acetyl-CoA <=> CoA + 3-Oxooctanoyl-CoA (R04747, EC 2.3.1.16). Catalysed by acetyl-CoA acyltransferase 2: acaa2; acetyl-CoA acyltransferase: hadhb; acetyl-CoA acyltransferase 1: acaa1.
(21) Hexanoyl-CoA => trans-Hex-2-enoyl-CoA. Hexanoyl-CoA + FAD <=> trans-Hex-2-enoyl-CoA + FADH2 (R04751, EC 1.3.3.6, 1.3.8.1, 1.3.8.5, 1.3.8.7, 1.3.8.8). Catalysed by acyl-CoA oxidase: acox1, acox3; butyryl-CoA dehydrogenase: acads (105015217); acyl-CoA dehydrogenase: acadm; long-chain-acyl-CoA dehydrogenase: acadl; short-chain 2-methylacyl-CoA dehydrogenase: acadsb (105009552).
(22) trans-Hex-2-enoyl-CoA <=> (S)-Hydroxyhexanoyl-CoA. (S)-Hydroxyhexanoyl-CoA <=> trans-Hex-2-enoyl-CoA + H2O (R04749, EC 4.2.1.17). Catalysed by enoyl-CoA hydratase: echs1; enoyl-CoA hydratase / 3-hydroxyacyl-CoA dehydrogenase / 3,2-trans-enoyl-CoA isomerase: ehhadh; enoyl-CoA hydratase / long-chain 3-hydroxyacyl-CoA dehydrogenase: hadhab.
(23) (S)-Hydroxyhexanoyl-CoA <=> 3-Oxohexanoyl-CoA. (S)-Hydroxyhexanoyl-CoA + NAD+ <=> 3-Oxohexanoyl-CoA + NADH + H+ (R04748, EC 1.1.1.211, 1.1.1.35). Catalysed by 3-hydroxyacyl-CoA dehydrogenase: hadh; enoyl-CoA hydratase / 3-hydroxyacyl-CoA dehydrogenase / 3,2-trans-enoyl-CoA isomerase: ehhadh; enoyl-CoA hydratase / long-chain 3-hydroxyacyl-CoA dehydrogenase: hadhab.
(24) 3-Oxohexanoyl-CoA <=> Butanoyl-CoA + Acetyl-CoA. Acetyl-CoA + Butanoyl-CoA <=> CoA + 3-Oxohexanoyl-CoA (R01177, EC 2.3.1.16, 2.3.1.9). Catalysed by acetyl-CoA C-acetyltransferase: acat2 (105017487), acat1 (105030492); acetyl-CoA acyltransferase 2: acaa2; acetyl-CoA acyltransferase: hadhb; acetyl-CoA acyltransferase 1: acaa1.
(25) Butanoyl-CoA => Crotonoyl-CoA. Butanoyl-CoA + FAD <=> FADH2 + Crotonoyl-CoA (R01175, EC 1.3.3.6, 1.3.8.1, 1.3.8.7). Catalysed by acyl-CoA oxidase: acox1, acox3; butyryl-CoA dehydrogenase: acads; acyl-CoA dehydrogenase: acadm; short-chain 2-methylacyl-CoA dehydrogenase: acadsb.
(26) Crotonoyl-CoA <=> (S)-3-Hydroxybutanoyl-CoA. (S)-3-Hydroxybutanoyl-CoA <=> Crotonoyl-CoA + H2O (R03026, EC 4.2.1.17). Catalysed by enoyl-CoA hydratase: echs1; enoyl-CoA hydratase / 3-hydroxyacyl-CoA dehydrogenase / 3,2-trans-enoyl-CoA isomerase: ehhadh; enoyl-CoA hydratase / long-chain 3-hydroxyacyl-CoA dehydrogenase: hadhab.
(27) (S)-3-Hydroxybutanoyl-CoA <=> Acetoacetyl-CoA. (S)-3-Hydroxybutanoyl-CoA + NAD+ <=> Acetoacetyl-CoA + NADH + H+ (R01975, EC 1.1.1.35). Catalysed by 3-hydroxyacyl-CoA dehydrogenase: hadh; enoyl-CoA hydratase / 3-hydroxyacyl-CoA dehydrogenase / 3,2-trans-enoyl-CoA isomerase: ehhadh.
(28) Acetoacetyl-CoA <=> Acetyl-CoA. 2 Acetyl-CoA <=> CoA + Acetoacetyl-CoA (R00238, EC 2.3.1.16, 2.3.1.9). Catalysed by acetyl-CoA C-acetyltransferase: acat2, acat1; acetyl-CoA acyltransferase 2: acaa2; acetyl-CoA acyltransferase: hadhb; acetyl-CoA acyltransferase 1: acaa1.

Further reactions:
- Hexadecanoic acid <=> Palmitoyl-CoA. ATP + Hexadecanoic acid + CoA <=> AMP + Palmitoyl-CoA + Diphosphate (R01280, EC 6.2.1.3). Catalysed by long-chain-fatty-acid---CoA ligase: acsl5 (105005855), acsl3a (105017372), acsl3b (105017721), acsl1a (105021095), acsl4a (105024410), acsl4b (105025984), 105026746, acsl6 (105028258); long-chain-fatty-acid---CoA ligase: acsbg1 (105009526), acsbg2 (105011635), 105014687.
- L-Palmitoylcarnitine => Palmitoyl-CoA. Palmitoyl-CoA + L-Carnitine <=> CoA + L-Palmitoylcarnitine (R01923, EC 2.3.1.21). Catalysed by carnitine O-palmitoyltransferase 1, liver isoform: cpt1b (105022194), cpt1aa (105025322), cpt1ab (105026611), cpt1a2b (105028437), 105030617; carnitine O-palmitoyltransferase 2: cpt2 (105005902).
- Glutaryl-CoA => Crotonoyl-CoA. Glutaryl-CoA + FAD <=> FADH2 + Crotonoyl-CoA + CO2 (R02487, EC 1.3.8.6). Catalysed by glutaryl-CoA dehydrogenase: gcdhb (105013445).
- cis,cis-3,6-Dodecadienoyl-CoA <=> trans,cis-Lauro-2,6-dienoyl-CoA (R04756, EC 5.3.3.8). Catalysed by enoyl-CoA hydratase / 3-hydroxyacyl-CoA dehydrogenase / 3,2-trans-enoyl-CoA isomerase: ehhadh; Delta3-Delta2-enoyl-CoA isomerase: eci1 (105013473); Delta3-Delta2-enoyl-CoA isomerase: eci2 (105028289).
- Primary alcohol <=> Aldehyde. Primary alcohol + NAD+ <=> Aldehyde + NADH + H+ (R00623, EC 1.1.1.1). Catalysed by S-(hydroxymethyl)glutathione dehydrogenase / alcohol dehydrogenase: 105023309, 105027506.
- Aldehyde <=> Fatty acid. Aldehyde + NAD+ + H2O <=> Fatty acid + NADH + H+ (R00631, EC 1.2.1.3). Catalysed by aldehyde dehydrogenase (NAD+): 105012201, 105012931, aldh2 (105019148), aldh3a2b (105027517), aldh16a1 (105031445); aldehyde dehydrogenase family 9 member A1: aldh9a1b (105021913), aldh9a1 (105030670); aldehyde dehydrogenase family 7 member A1: aldh7a1 (105021749).
- Fatty acid => omega-Hydroxy fatty acid. Fatty acid + Oxygen + [Reduced NADPH---hemoprotein reductase] <=> omega-Hydroxy fatty acid + [Oxidized NADPH---hemoprotein reductase] + H2O (R01348, EC 1.14.14.80). Catalysed by long-chain fatty acid omega-monooxygenase: cyp2u1 (105020991).

Modules complete in this genome:
- beta-Oxidation, acyl-CoA synthesis (M00086)
- beta-Oxidation (M00087)
